# Pyrimidine metabolism - Methanosarcina lacustris
KEGG pathway mls00240
Organism: Methanosarcina lacustris (Prokaryotes > Archaea > Methanobacteriota > Methanosarcina)
Projected from a reference pathway through KEGG orthologs, so not all of it need apply to this organism.
Class: Metabolism > Nucleotide metabolism

[De novo pyrimidine biosynthesis, glutamine (+ PRPP) => UMP (module M00051, complete in this genome)]
Step 1: L-Glutamine => Carbamoyl phosphate. 2 ATP + L-Glutamine + HCO3- + H2O <=> 2 ADP + Orthophosphate + L-Glutamate + Carbamoyl phosphate (R00575, EC 6.3.5.5). Catalysed by carbamoyl-phosphate synthase large subunit: MSLAZ_1223; carbamoyl-phosphate synthase small subunit: MSLAZ_1224.
Step 2: Carbamoyl phosphate => N-Carbamoyl-L-aspartate. Carbamoyl phosphate + L-Aspartate <=> Orthophosphate + N-Carbamoyl-L-aspartate (R01397, EC 2.1.3.2). Catalysed by aspartate carbamoyltransferase catalytic subunit: MSLAZ_3050; aspartate carbamoyltransferase regulatory subunit: MSLAZ_3049.
Step 3: N-Carbamoyl-L-aspartate <=> (S)-Dihydroorotate. (S)-Dihydroorotate + H2O <=> N-Carbamoyl-L-aspartate (R01993, EC 3.5.2.3). Catalysed by dihydroorotase: MSLAZ_2580.
Step 4: (S)-Dihydroorotate <=> Orotate. (S)-Dihydroorotate + NAD+ <=> Orotate + H+ + NADH (R01869, EC 1.3.1.14). Catalysed by dihydroorotate dehydrogenase electron transfer subunit: MSLAZ_0321; dihydroorotate dehydrogenase (NAD+) catalytic subunit: MSLAZ_0320.
Step 5: Orotate + 5-Phospho-alpha-D-ribose 1-diphosphate <=> Orotidine 5'-phosphate. Orotidine 5'-phosphate + Diphosphate <=> Orotate + 5-Phospho-alpha-D-ribose 1-diphosphate (R01870, EC 2.4.2.10). Catalysed by orotate phosphoribosyltransferase: MSLAZ_1595.
Step 6: Orotidine 5'-phosphate => UMP. Orotidine 5'-phosphate <=> UMP + CO2 (R00965, EC 4.1.1.23). Catalysed by orotidine-5'-phosphate decarboxylase: MSLAZ_2519.

[Pyrimidine ribonucleotide biosynthesis, UMP => UDP/UTP,CDP/CTP (module M00052, complete in this genome)]
Step 1: UMP <=> UDP. ATP + UMP <=> ADP + UDP (R00158, EC 2.7.4.22). Catalysed by uridylate kinase: MSLAZ_0188.
Step 2: UDP <=> UTP. ATP + UDP <=> ADP + UTP (R00156, EC 2.7.4.6). Catalysed by nucleoside-diphosphate kinase: MSLAZ_0873.
Step 3: UTP => CTP. ATP + UTP + Ammonia <=> ADP + Orthophosphate + CTP (R00571, EC 6.3.4.2). Catalysed by CTP synthase: MSLAZ_1467. Alternatively: ATP + UTP + L-Glutamine + H2O <=> ADP + Orthophosphate + CTP + L-Glutamate (R00573, EC 6.3.4.2). Catalysed by CTP synthase: MSLAZ_1467.
Step 4: CTP <=> CDP. ATP + CDP <=> ADP + CTP (R00570, EC 2.7.4.6). Catalysed by nucleoside-diphosphate kinase: MSLAZ_0873.

[Pyrimidine deoxyribonucleotide biosynthesis, UDP => dTTP (module M00938, partly present)]
Step 1: UDP => dUDP. dUDP + Thioredoxin disulfide + H2O <=> Thioredoxin + UDP (R02018, EC 1.17.4.1). Catalysed by ribonucleoside-diphosphate reductase alpha chain: MSLAZ_1260.
Step 2: dUDP <=> dUTP. ATP + dUDP <=> ADP + dUTP (R02331, EC 2.7.4.6). Catalysed by nucleoside-diphosphate kinase: MSLAZ_0873.
Step 3: dUTP => dUMP. dUTP + H2O <=> dUMP + Diphosphate (R02100, EC 3.6.1.23). Catalysed by dUTP diphosphatase: MSLAZ_0175.
Step 4: dUMP => dTMP. dUMP + 5,10-Methylenetetrahydrofolate <=> Dihydrofolate + dTMP (R02101, EC 2.1.1.45). Catalysed by thymidylate synthase: MSLAZ_0150.
Step 5: dTMP => dTDP. ATP + dTMP <=> ADP + dTDP (R02094, EC 2.7.4.9). Catalysed by dTMP kinase: MSLAZ_2921.
Step 6: dTDP <=> dTTP. ATP + dTDP <=> ADP + dTTP (R02093, EC 2.7.4.6). Catalysed by nucleoside-diphosphate kinase: MSLAZ_0873.

[Deoxyribonucleotide biosynthesis, ADP/GDP/CDP/UDP => dATP/dGTP/dCTP/dUTP (module M00053, partly present)]
Step 1: ADP => dADP. dADP + Thioredoxin disulfide + H2O <=> Thioredoxin + ADP (R02017, EC 1.17.4.1). Catalysed by ribonucleoside-diphosphate reductase alpha chain: MSLAZ_1260.
Step 2: dADP => dATP. ATP + dADP <=> ADP + dATP (R01137, EC 2.7.4.6). Catalysed by nucleoside-diphosphate kinase: MSLAZ_0873.
Step 3: New starting compound: GDP => dGDP. dGDP + Thioredoxin disulfide + H2O <=> GDP + Thioredoxin (R02019, EC 1.17.4.1). Catalysed by ribonucleoside-diphosphate reductase alpha chain: MSLAZ_1260.
Step 4: dGDP => dGTP. ATP + dGDP <=> ADP + dGTP (R01857, EC 2.7.4.6). Catalysed by nucleoside-diphosphate kinase: MSLAZ_0873.
Step 5: New starting compound: CDP => dCDP. dCDP + Thioredoxin disulfide + H2O <=> Thioredoxin + CDP (R02024, EC 1.17.4.1). Catalysed by ribonucleoside-diphosphate reductase alpha chain: MSLAZ_1260.
Step 6: dCDP <=> dCTP. ATP + dCDP <=> ADP + dCTP (R02326, EC 2.7.4.6). Catalysed by nucleoside-diphosphate kinase: MSLAZ_0873.
Step 7: New starting compound: UDP => dUDP. Reaction R02018 (MSLAZ_1260), as in step 1 of module M00938.
Step 8: dUDP <=> dUTP. Reaction R02331 (MSLAZ_0873), as in step 2 of module M00938.

[Further reactions]
* UMP => Uridine. UMP + H2O <=> Uridine + Orthophosphate (R00963, EC 3.1.3.5). Catalysed by 5'/3'-nucleotidase: MSLAZ_3163.
* UMP => Uracil. UMP + Orthophosphate <=> Uracil + D-Ribose 1,5-bisphosphate (R10838, EC 2.4.2.57). Catalysed by AMP phosphorylase: MSLAZ_1586.
* dUMP => dUDP. ATP + dUMP <=> ADP + dUDP (R02098, EC 2.7.4.9). Catalysed by dTMP kinase: MSLAZ_2921.
* dUMP => Deoxyuridine. dUMP + H2O <=> Deoxyuridine + Orthophosphate (R02102, EC 3.1.3.5). Catalysed by 5'/3'-nucleotidase: MSLAZ_3163.
* dTMP => Thymidine. dTMP + H2O <=> Thymidine + Orthophosphate (R01569, EC 3.1.3.5). Catalysed by 5'/3'-nucleotidase: MSLAZ_3163.
* dTTP => dTMP. dTTP + H2O <=> dTMP + Diphosphate (R11323, EC 3.6.1.-). Catalysed by nucleoside triphosphate pyrophosphatase: MSLAZ_2159.
* UTP => UMP. UTP + H2O <=> UMP + Diphosphate (R00662, EC 3.6.1.-). Catalysed by nucleoside triphosphate pyrophosphatase: MSLAZ_2159.
* UTP => dUTP. UTP + Formate <=> dUTP + CO2 + H2O (R11635, EC 1.1.98.6). Catalysed by ribonucleoside-triphosphate reductase (formate): MSLAZ_3138.
* CTP => CMP. CTP + H2O <=> CMP + Diphosphate (R00515, EC 3.6.1.-). Catalysed by nucleoside triphosphate pyrophosphatase: MSLAZ_2159.
* Cytosine => Uracil. Cytosine + H2O <=> Uracil + Ammonia (R00974, EC 3.5.4.1). Catalysed by cytosine/creatinine deaminase: MSLAZ_1113.
* Cytidine => CMP. ATP + Cytidine <=> ADP + CMP (R00513, EC 2.7.1.213). Catalysed by nucleoside kinase: MSLAZ_0958.
* CMP => Cytidine. CMP + H2O <=> Cytidine + Orthophosphate (R00511, EC 3.1.3.5). Catalysed by 5'/3'-nucleotidase: MSLAZ_3163.
* CMP <=> CDP. ATP + CMP <=> ADP + CDP (R00512, EC 2.7.4.25). Catalysed by CMP/dCMP kinase: MSLAZ_0677.
* CMP => Cytosine. CMP + Orthophosphate <=> Cytosine + D-Ribose 1,5-bisphosphate (R10837, EC 2.4.2.57). Catalysed by AMP phosphorylase: MSLAZ_1586.
* dCMP => dUMP. dCMP + H2O <=> dUMP + Ammonia (R01663, EC 3.5.4.12). Catalysed by dCMP deaminase: MSLAZ_3195.
* dCMP => Deoxycytidine. dCMP + H2O <=> Deoxycytidine + Orthophosphate (R01664, EC 3.1.3.5). Catalysed by 5'/3'-nucleotidase: MSLAZ_3163.
* dCMP <=> dCDP. ATP + dCMP <=> ADP + dCDP (R01665, EC 2.7.4.25). Catalysed by CMP/dCMP kinase: MSLAZ_0677.
* 2'-Deoxy-5-hydroxymethylcytidine-5'-diphosphate => 2'-Deoxy-5-hydroxymethylcytidine-5'-triphosphate. 2'-Deoxy-5-hydroxymethylcytidine-5'-diphosphate + ATP <=> 2'-Deoxy-5-hydroxymethylcytidine-5'-triphosphate + ADP (R00139, EC 2.7.4.6). Catalysed by nucleoside-diphosphate kinase: MSLAZ_0873.
* CTP => dCTP. CTP + Formate <=> dCTP + CO2 + H2O (R11636, EC 1.1.98.6). Catalysed by ribonucleoside-triphosphate reductase (formate): MSLAZ_3138.
* 5-Methylcytosine => Thymine. 5-Methylcytosine + H2O <=> Thymine + Ammonia (R01411, EC 3.5.4.1). Catalysed by cytosine/creatinine deaminase: MSLAZ_1113.
* 3'-UMP => Uridine. 3'-UMP + H2O <=> Uridine + Orthophosphate (R01877, EC 3.1.3.6). Catalysed by 5'/3'-nucleotidase: MSLAZ_3163.
* 3'-CMP => Cytidine. 3'-CMP + H2O <=> Cytidine + Orthophosphate (R02370, EC 3.1.3.6). Catalysed by 5'/3'-nucleotidase: MSLAZ_3163.

[Modules complete in this genome]
* De novo pyrimidine biosynthesis, glutamine (+ PRPP) => UMP (M00051)
* Pyrimidine ribonucleotide biosynthesis, UMP => UDP/UTP,CDP/CTP (M00052)
* Pentose bisphosphate pathway (nucleoside degradation), archaea, nucleoside/NMP => 3-PGA/glycerone phosphate (M00968)
